A KEGG organism pathway
Organism: Prevotella intermedia (Prokaryotes > Bacteria > Bacteroidota > Prevotella)
Derived from the reference map by orthology, which does not show that the pathway is active here.

Reaction sequence 1 (genes listed for only part of it)
1) GTP => 2,5-Diamino-6-(5-phospho-D-ribosylamino)pyrimidin-4(3H)-one. GTP + 4 H2O <=> Formate + 2,5-Diamino-6-(5-phospho-D-ribosylamino)pyrimidin-4(3H)-one + 2 Orthophosphate (R00425, EC 3.5.4.25). Catalysed by 3,4-dihydroxy 2-butanone 4-phosphate synthase / GTP cyclohydrolase II: PIN17_A2009.
2) 2,5-Diamino-6-(5-phospho-D-ribosylamino)pyrimidin-4(3H)-one => 5-Amino-6-(5'-phosphoribosylamino)uracil. 2,5-Diamino-6-(5-phospho-D-ribosylamino)pyrimidin-4(3H)-one + H2O <=> 5-Amino-6-(5'-phosphoribosylamino)uracil + Ammonia (R03459, EC 3.5.4.26). Catalysed by diaminohydroxyphosphoribosylaminopyrimidine deaminase / 5-amino-6-(5-phosphoribosylamino)uracil reductase: ribD (PIN17_A0657).
3) 5-Amino-6-(5'-phosphoribosylamino)uracil => 5-Amino-6-(5'-phospho-D-ribitylamino)uracil. 5-Amino-6-(5'-phospho-D-ribitylamino)uracil + NADP+ <=> 5-Amino-6-(5'-phosphoribosylamino)uracil + NADPH + H+ (R03458, EC 1.1.1.193). Catalysed by diaminohydroxyphosphoribosylaminopyrimidine deaminase / 5-amino-6-(5-phosphoribosylamino)uracil reductase: ribD.
4) 5-Amino-6-(5'-phospho-D-ribitylamino)uracil => 5-Amino-6-(1-D-ribitylamino)uracil. Reaction R07280. No gene is listed for this step.
5) New starting compound: D-Ribulose 5-phosphate => L-3,4-Dihydroxybutan-2-one 4-phosphate. D-Ribulose 5-phosphate <=> L-3,4-Dihydroxybutan-2-one 4-phosphate + Formate (R07281, EC 4.1.99.12). Catalysed by 3,4-dihydroxy 2-butanone 4-phosphate synthase / GTP cyclohydrolase II: PIN17_A2009.
6) 5-Amino-6-(1-D-ribitylamino)uracil + L-3,4-Dihydroxybutan-2-one 4-phosphate => 6,7-Dimethyl-8-(D-ribityl)lumazine. 5-Amino-6-(1-D-ribitylamino)uracil + L-3,4-Dihydroxybutan-2-one 4-phosphate <=> 6,7-Dimethyl-8-(D-ribityl)lumazine + 2 H2O + Orthophosphate (R04457, EC 2.5.1.78). Catalysed by 6,7-dimethyl-8-ribityllumazine synthase: ribH (PIN17_0294).
7) 6,7-Dimethyl-8-(D-ribityl)lumazine => Riboflavin. 2 6,7-Dimethyl-8-(D-ribityl)lumazine <=> Riboflavin + 5-Amino-6-(1-D-ribitylamino)uracil (R00066, EC 2.5.1.9). Catalysed by riboflavin synthase: ribE (PIN17_A1432).
8) Riboflavin => FMN. ATP + Riboflavin <=> ADP + FMN (R00549, EC 2.7.1.26). Catalysed by riboflavin kinase / FMN adenylyltransferase: ribF (PIN17_A0472).
9) FMN => FAD. ATP + FMN <=> Diphosphate + FAD (R00161, EC 2.7.7.2). Catalysed by riboflavin kinase / FMN adenylyltransferase: ribF.

Further reactions
FMN => Riboflavin. FMN + H2O <=> Riboflavin + Orthophosphate (R00548, EC 3.1.3.2). Catalysed by acid phosphatase (class A): pho (PIN17_A0180).

This pathway is Riboflavin metabolism - Prevotella intermedia.
KEGG pathway pit00740
Class: Metabolism > Metabolism of cofactors and vitamins
